D-glucarate degradation in Acinetobacter baumannii

Class: Carbohydrate acid metabolism. Proteins placed by automatic annotation (unreviewed entries).

Sub-pathway: 2,5-dioxopentanoate from D-glucarate
Step 1 of 2: glucarate dehydratase (EC 4.2.1.40). Genes: gudD (ABUW_2789, A0A0D5YL06)
  D-glucarate = 5-dehydro-4-deoxy-D-glucarate + H2O [RHEA:14573]
Step 2 of 2: 5-dehydro-4-deoxyglucarate dehydratase (EC 4.2.1.41). Genes: kdgD (ABUW_2788, A0A0D5YJI1)
  5-dehydro-4-deoxy-D-glucarate + H(+) = 2,5-dioxopentanoate + CO2 + H2O [RHEA:24608]
